Organism: Casimicrobium huifangae SJ-1, genome GCF_009746125.1 (Betaproteobacteria); 8 of 9 orthologous groups of one pathway present.

- SecA, Preprotein translocase subunit SecA (COG0653): FKL89_RS04495 (WP_156861638.1, 907 aa)
- SecB, Preprotein translocase subunit SecB (COG1952): FKL89_RS18470 (WP_156864191.1, 159 aa)
- SecE, Preprotein translocase subunit SecE (COG0690): FKL89_RS04605 (WP_156861655.1, 118 aa)
- SecG, Protein translocase subunit SecG (COG1314): FKL89_RS10190 (WP_156862652.1, 114 aa)
- SecY, Preprotein translocase subunit SecY (COG0201): FKL89_RS04770 (WP_156861686.1, 438 aa)
- Srp, Signal recognition particle GTPase Srp/Ffh (COG0541): FKL89_RS04545 (WP_156861648.1, 461 aa)
- FtsY, Signal recognition particle GTPase FtsY (COG0552): FKL89_RS18225 (WP_156864147.1, 340 aa)
- YidC, Membrane protein insertase Oxa1/YidC/SpoIIIJ (COG0706): FKL89_RS18985 (WP_156864285.1, 569 aa)
Not found in this genome: Oxa1 (COG1422)

Pathway or system: Sec pathway.
